Lysine biosynthesis - Hymenobacter sediminicola
KEGG pathway hsk00300
Organism: Hymenobacter sediminicola (Prokaryotes > Bacteria > Bacteroidota > Hymenobacter)
Derived from the reference map by orthology, which does not show that the pathway is active here.
Only part of this genome's gene assignments is listed here.
Class: Metabolism > Amino acid metabolism

Lysine biosynthesis, DAP aminotransferase pathway, aspartate => lysine (module M00527, complete in this genome)
1. L-Aspartate => 4-Phospho-L-aspartate. ATP + L-Aspartate <=> ADP + 4-Phospho-L-aspartate (R00480, EC 2.7.2.4). Catalysed by aspartate kinase: H4317_10460, H4317_12950.
2. 4-Phospho-L-aspartate => L-Aspartate 4-semialdehyde. L-Aspartate 4-semialdehyde + Orthophosphate + NADP+ <=> 4-Phospho-L-aspartate + NADPH + H+ (R02291, EC 1.2.1.11). Catalysed by aspartate-semialdehyde dehydrogenase: H4317_16890.
3. L-Aspartate 4-semialdehyde => (2S,4S)-4-Hydroxy-2,3,4,5-tetrahydrodipicolinate. L-Aspartate 4-semialdehyde + Pyruvate <=> (2S,4S)-4-Hydroxy-2,3,4,5-tetrahydrodipicolinate + H2O (R10147, EC 4.3.3.7). Catalysed by 4-hydroxy-tetrahydrodipicolinate synthase: H4317_10105.
4. (2S,4S)-4-Hydroxy-2,3,4,5-tetrahydrodipicolinate => 2,3,4,5-Tetrahydrodipicolinate. 2,3,4,5-Tetrahydrodipicolinate + NAD+ + H2O <=> (2S,4S)-4-Hydroxy-2,3,4,5-tetrahydrodipicolinate + NADH + H+ (R04198, EC 1.17.1.8). Catalysed by 4-hydroxy-tetrahydrodipicolinate reductase: dapB (H4317_05815). Alternatively: 2,3,4,5-Tetrahydrodipicolinate + NADP+ + H2O <=> (2S,4S)-4-Hydroxy-2,3,4,5-tetrahydrodipicolinate + NADPH + H+ (R04199, EC 1.17.1.8). Catalysed by 4-hydroxy-tetrahydrodipicolinate reductase: dapB.
5. 2,3,4,5-Tetrahydrodipicolinate <=> LL-2,6-Diaminoheptanedioate. LL-2,6-Diaminoheptanedioate + 2-Oxoglutarate <=> 2,3,4,5-Tetrahydrodipicolinate + L-Glutamate + H2O (R07613, EC 2.6.1.83). Catalysed by LL-diaminopimelate aminotransferase: H4317_00410.
6. LL-2,6-Diaminoheptanedioate <=> meso-2,6-Diaminoheptanedioate (R02735, EC 5.1.1.7). Catalysed by diaminopimelate epimerase: H4317_03690.
7. meso-2,6-Diaminoheptanedioate => L-Lysine. meso-2,6-Diaminoheptanedioate <=> L-Lysine + CO2 (R00451, EC 4.1.1.20). Catalysed by diaminopimelate decarboxylase: lysA (H4317_12955).

Lysine biosynthesis, succinyl-DAP pathway, aspartate => lysine (module M00016, partly present)
1. L-Aspartate => 4-Phospho-L-aspartate. Reaction R00480 (H4317_10460, H4317_12950), as in step 1 of module M00527.
2. 4-Phospho-L-aspartate => L-Aspartate 4-semialdehyde. Reaction R02291 (H4317_16890), as in step 2 of module M00527.
3. L-Aspartate 4-semialdehyde => (2S,4S)-4-Hydroxy-2,3,4,5-tetrahydrodipicolinate. Reaction R10147 (H4317_10105), as in step 3 of module M00527.
4. (2S,4S)-4-Hydroxy-2,3,4,5-tetrahydrodipicolinate => 2,3,4,5-Tetrahydrodipicolinate. Reaction R04198 (dapB), as in step 4 of module M00527. Alternatively: Reaction R04199 (dapB), as in step 4 of module M00527.
5. 2,3,4,5-Tetrahydrodipicolinate => N-Succinyl-2-L-amino-6-oxoheptanedioate. Succinyl-CoA + 2,3,4,5-Tetrahydrodipicolinate + H2O <=> CoA + N-Succinyl-2-L-amino-6-oxoheptanedioate (R04365, EC 2.3.1.117). Catalysed by 2,3,4,5-tetrahydropyridine-2,6-dicarboxylate N-succinyltransferase: H4317_09870.
6. N-Succinyl-2-L-amino-6-oxoheptanedioate <=> N-Succinyl-LL-2,6-diaminoheptanedioate. N-Succinyl-LL-2,6-diaminoheptanedioate + 2-Oxoglutarate <=> N-Succinyl-2-L-amino-6-oxoheptanedioate + L-Glutamate (R04475, EC 2.6.1.17). Catalysed by acetylornithine/N-succinyldiaminopimelate aminotransferase: H4317_14005.
7. N-Succinyl-LL-2,6-diaminoheptanedioate => LL-2,6-Diaminoheptanedioate. Reaction R02734.
8. LL-2,6-Diaminoheptanedioate <=> meso-2,6-Diaminoheptanedioate. Reaction R02735 (H4317_03690), as in step 6 of module M00527.
9. meso-2,6-Diaminoheptanedioate => L-Lysine. Reaction R00451 (lysA), as in step 7 of module M00527.

Further reactions
  meso-2,6-Diaminoheptanedioate => UDP-N-acetylmuramoyl-L-alanyl-gamma-D-glutamyl-meso-2,6-diaminopimelate. ATP + UDP-N-acetylmuramoyl-L-alanyl-D-glutamate + meso-2,6-Diaminoheptanedioate <=> ADP + Orthophosphate + UDP-N-acetylmuramoyl-L-alanyl-gamma-D-glutamyl-meso-2,6-diaminopimelate (R02788, EC 6.3.2.13). Catalysed by UDP-N-acetylmuramoyl-L-alanyl-D-glutamate--2,6-diaminopimelate ligase: H4317_13640.
  UDP-N-acetylmuramoyl-L-alanyl-gamma-D-glutamyl-meso-2,6-diaminopimelate => UDP-N-acetylmuramoyl-L-alanyl-D-glutamyl-6-carboxy-L-lysyl-D-alanyl-D-alanine. ATP + UDP-N-acetylmuramoyl-L-alanyl-gamma-D-glutamyl-meso-2,6-diaminopimelate + D-Alanyl-D-alanine <=> ADP + Orthophosphate + UDP-N-acetylmuramoyl-L-alanyl-D-glutamyl-6-carboxy-L-lysyl-D-alanyl-D-alanine (R04617, EC 6.3.2.10). Catalysed by Alr-MurF fusion protein: H4317_17480; UDP-N-acetylmuramoyl-tripeptide--D-alanyl-D-alanine ligase: H4317_02375.
  L-Homoserine <=> L-Aspartate 4-semialdehyde. L-Homoserine + NAD+ <=> L-Aspartate 4-semialdehyde + NADH + H+ (R01773, EC 1.1.1.3). Catalysed by homoserine dehydrogenase: H4317_12150.
  L-Homoserine <=> L-Aspartate 4-semialdehyde. L-Homoserine + NADP+ <=> L-Aspartate 4-semialdehyde + NADPH + H+ (R01775, EC 1.1.1.3). Catalysed by homoserine dehydrogenase: H4317_12150.

Modules complete in this genome
  Lysine biosynthesis, DAP aminotransferase pathway, aspartate => lysine (M00527)
